RNA biosynthesis > RNA polymerase II-dependent transcription > transcription elongation > SPT4-SPT5 transcription elongation complex > component SPT4
Spirodela polyrhiza, MapMan bin assignment (MapMan store resource 545)

Identifier: 15.3.5.3.1
Parent bin: RNA biosynthesis > RNA polymerase II-dependent transcription > transcription elongation > SPT4-SPT5 transcription elongation complex

Genes assigned to this bin (2):
- spipo1g0120800
- spipo2g0004300
